Organism: Camptotheca acuminata
Source: CacuminataCyc enzyme list, placed on PMN pathways by enzyme name (computationally predicted pathway/genome database)

Steps:
1. S-adenosyl-L-methionine + L-methionine => S-adenosyl-L-homocysteine + S-methyl-L-methionine (EC 2.1.1.12)
   enzyme: methionine S-methyltransferase, encoded by CACGENE08830, CACGENE00756
   follows step 2
2. L-homocysteine + S-methyl-L-methionine => 2 L-methionine + H+ (EC 2.1.1.10)
   enzyme: homocysteine S-methyltransferase, encoded by CACGENE16782, CACGENE17134, CACGENE24039

Genes (5): CACGENE08830, CACGENE00756, CACGENE16782, CACGENE17134, CACGENE24039

This is the pathway S-methyl-L-methionine cycle

Identifier: PWY-5441
Synonyms: SMM cycle
Pathway class: L-methionine Salvage
Evidence in the reference record: experimental
References: PMID 12692340, 10747987

Summary (from the reference record of this pathway):
S-methylmethionine (SMM) is synthesized from methionine by methionine S-methyltransferase (MMT), a unique enzyme to plants. SMM has been hypothesized to be an essential methyl donor or transport form of sulfur. These remain to be tested. The SMM cycle has been hypothesized to rectify overshoots in the conversion of free methionine required for protein biosynthesis to adenosylmethionine in the SAM cycle (S-adenosyl-L-methionine cycle II) by providing a way to convert the methionine moiety locked up in adenosylmethionine back to free methionine. Alternatively, the SMM cycle has been hypothesized to regulate the cellular adenosylmethionine level hence the methylation ratio. Characterization of an Arabidopsis MMT knock-out mutant, which has a significant higher level of adenosylmethionine content and unaltered free methionine pool, indicates the SMM cycle contributes to regulation of cellular methylation ratio rather than preventing depletion of free methionine. SMM cycle operates through out the plant, and consumes one-half of the adenosylmethionine produced in the Arabidopsis leaves.
